Selenocysteinyl-tRNA(Sec) biosynthesis in Natrinema pellirubrum DSM 15624

Class: Aminoacyl-tRNA biosynthesis. Proteins placed by automatic annotation (unreviewed entries).

Sub-pathway: L-seryl-tRNA(Sec) from L-serine and tRNA(Sec)
Step 1 of 1: serine--tRNA ligase (EC 6.1.1.11). Genes: serS (C488_17508, L0JRY6)
  tRNA(Sec) + L-serine + ATP = L-seryl-tRNA(Sec) + AMP + diphosphate + H(+) [RHEA:42580]
  tRNA(Ser) + L-serine + ATP = L-seryl-tRNA(Ser) + AMP + diphosphate + H(+) [RHEA:12292]
